A KEGG organism pathway
Organism: Thermodesulfovibrio obliviosus (Prokaryotes > Bacteria > Nitrospirota > Thermodesulfovibrio)
The steps and any description are KEGG's general ones. This genome's genes are matched to them by orthology.
Only part of this genome's gene assignments is listed here.

## Interactions and regulation (reference wiring, genes placed by orthology)
* Orthophosphate is linked to the complex of pstA + pstC + pstS (relation type not given).
* Lipopolysaccharide is linked to lptB (relation type not given).
* L-Valine/L-Leucine/L-Isoleucine is linked to V4D31_03310 [livM] (relation type not given).
* Cobalt ion is linked to the complex of cbiQ + cbiM + V4D31_09050 [cbiO] (relation type not given).
* Nickel is linked to the complex of cbiQ + cbiM + V4D31_09050 [cbiO] (relation type not given).

## Genes
* V4D31_03310: branched-chain amino acid ABC transporter permease [K01998]
* V4D31_09050: ABC transporter ATP-binding protein [K02006]
* cbiM (V4D31_09065): cobalt/nickel transport system permease protein [K02007]
* cbiQ (V4D31_09055): cobalt/nickel transport system permease protein [K02008]
* pstC (V4D31_00295): phosphate transport system permease protein [K02037]
* pstA (V4D31_00300): phosphate transport system permease protein [K02038]
* pstS (V4D31_00880): phosphate transport system substrate-binding protein [K02040]
* lptB (V4D31_01145): lipopolysaccharide export system ATP-binding protein [K06861; EC 7.5.2.5]
* ftsE (V4D31_02370): cell division transport system ATP-binding protein [K09812]
* V4D31_09350: ABC transporter ATP-binding protein [K11085; EC 7.5.2.6]

The pathway described above: ABC transporters - Thermodesulfovibrio obliviosus
KEGG pathway tob02010
Class: Environmental Information Processing > Membrane transport
